External stimuli response > pathogen > pattern-triggered immunity (PTI) network > bacterial elicitor response
Zoysia japonica ssp. nagirizaki, MapMan bin assignment (PLAZA 5.0)

Identifier: 26.9.1.1
Parent bin: External stimuli response > pathogen > pattern-triggered immunity (PTI) network
Child terms with annotated genes: External stimuli response > pathogen > pattern-triggered immunity (PTI) network > bacterial elicitor response > FLS2-BAK1 flagellin receptor complex (5)

External stimuli response > pathogen > pattern-triggered immunity (PTI) network > bacterial elicitor response > FLS2-BAK1 flagellin receptor complex (5):
Zjn_sc00112.1.g00190.1.sm.mkhc Zjn_sc00020.1.g00320.1.sm.mkhc Zjn_sc00058.1.g00990.1.cf.mkhc Zjn_sc00112.1.g00160.1.sm.mkhc Zjn_sc00002.1.g06360.1.cf.mkhc
